NAD(+) biosynthesis in Sakesphorus luctuosus

Class: Cofactor biosynthesis. Proteins placed by automatic annotation (unreviewed entries).

Sub-pathway: nicotinamide D-ribonucleotide from 5-phospho-alpha-D-ribose 1-diphosphate and nicotinamide
Step 1 of 1: nicotinamide phosphoribosyltransferase (EC 2.4.2.12). Genes: Nampt (SAKLUC_R12730, A0A7K8YSS6)
  beta-nicotinamide D-ribonucleotide + diphosphate = 5-phospho-alpha-D-ribose 1-diphosphate + nicotinamide + H(+) [RHEA:16149]

Sub-pathway: nicotinate D-ribonucleotide from nicotinate
Step 1 of 1: nicotinate phosphoribosyltransferase (EC 6.3.4.21). Genes: Naprt (SAKLUC_R15649, A0A7K8Y6V3)
  5-phospho-alpha-D-ribose 1-diphosphate + nicotinate + ATP + H2O = nicotinate beta-D-ribonucleotide + ADP + phosphate + diphosphate [RHEA:36163]

Sub-pathway: deamido-NAD(+) from nicotinate D-ribonucleotide
Step 1 of 1: nicotinate-nucleotide adenylyltransferase (EC 2.7.7.18); nicotinamide-nucleotide adenylyltransferase (EC 2.7.7.1). Genes: Nmnat2 (SAKLUC_R14027, A0A7K8YCQ9), Nmnat1 (SAKLUC_R08939, A0A7K8YKX6), Nmnat3 (SAKLUC_R04546, A0A7K8YUD6)
  nicotinate beta-D-ribonucleotide + ATP + H(+) = deamido-NAD(+) + diphosphate [RHEA:22860]
  beta-nicotinamide D-ribonucleotide + ATP + H(+) = diphosphate + NAD(+) [RHEA:21360]

Not placed at a step:
Other members. Genes: Nadsyn1 (SAKLUC_R02989, A0A7K8ZAN8)
